Organism: Corynebacterium pseudogenitalium ATCC 33035. Proteins placed by automatic annotation (unreviewed entries).

Sub-pathway: L-leucine from 3-methyl-2-oxobutanoate
Step 1 of 4: 2-isopropylmalate synthase (EC 2.3.3.13). Genes: leuA (HMPREF0305_11844, E2S5V3)
  3-methyl-2-oxobutanoate + acetyl-CoA + H2O = (2S)-2-isopropylmalate + CoA + H(+) [RHEA:21524]
Step 2 of 4: 3-isopropylmalate dehydratase (EC 4.2.1.33). Genes: leuD (HMPREF0305_11295, E2S443), leuC (HMPREF0305_11296, E2S444)
  (2R,3S)-3-isopropylmalate = (2S)-2-isopropylmalate [RHEA:32287]
Step 3 of 4: 3-isopropylmalate dehydrogenase (EC 1.1.1.85). Genes: leuB (HMPREF0305_11312, E2S460)
  (2R,3S)-3-isopropylmalate + NAD(+) = 4-methyl-2-oxopentanoate + CO2 + NADH [RHEA:32271]
Step 4 of 4: branched-chain-amino-acid transaminase (EC 2.6.1.42). Genes: ilvE (HMPREF0305_12251, E2S6U9)
  L-isoleucine + 2-oxoglutarate = (S)-3-methyl-2-oxopentanoate + L-glutamate [RHEA:24801]
  L-valine + 2-oxoglutarate = 3-methyl-2-oxobutanoate + L-glutamate [RHEA:24813]
  L-leucine + 2-oxoglutarate = 4-methyl-2-oxopentanoate + L-glutamate [RHEA:18321]

Pathway: L-leucine biosynthesis (amino-acid biosynthesis) in Corynebacterium pseudogenitalium ATCC 33035.
